AMP biosynthesis via salvage pathway in Trichoderma arundinaceum

Class: Purine metabolism. Proteins placed by automatic annotation (unreviewed entries).

Sub-pathway: AMP from adenine
Step 1 of 1: adenine phosphoribosyltransferase (EC 2.4.2.7). Genes: TARUN_5957 (A0A395NJJ8)
  AMP + diphosphate = 5-phospho-alpha-D-ribose 1-diphosphate + adenine [RHEA:16609]

Sub-pathway: AMP from adenosine
Step 1 of 1: adenosine kinase (EC 2.7.1.20). Genes: TARUN_1878 (A0A395NW47)
  adenosine + ATP = AMP + ADP + H(+) [RHEA:20824]
